EMBL GEMs Thalassospira profundimaris WP0211: Valine, leucine, and isoleucine metabolism
Organism: Thalassospira profundimaris WP0211
20 reactions and 21 genes.
The model file names no subsystems; reactions are grouped by the subsystem or pathway that their identifiers have in BiGG, VMH, KEGG or MetaCyc, so a group may be only a fragment of its pathway.

1. 3-hydroxyisobutyryl-CoA hydrolase (3HBCOAHL), EC 3.1.2.4
   H2O + (S)-3-Hydroxyisobutyryl-CoA -> CoA + H+ + 3-Hydroxy-2-methylpropanoate  (cytosol)
   Genes: WP_008889941.1

2. 3-hydroxyisobutyrate dehydrogenase (HIBDkt), EC 1.1.1.35
   NAD+ + 3-Hydroxy-2-methylpropanoate -> H+ + NADH + (S)-Methylmalonate semialdehyde  (cytosol)
   Genes: WP_008891120.1

3. Acetolactate synthase (ACLS), EC 2.2.1.6
   H+ + 2 Pyruvate -> (S)-2-Acetolactate + CO2  (cytosol)
   Genes: WP_008891744.1 and WP_008891745.1

4. Ketol-acid reductoisomerase (2,3-dihydroxy-3-methylbutanoate) (KARA1), EC 1.1.1.86
   (R)-2,3-Dihydroxy-3-methylbutanoate + NADP+ <-> (S)-2-Acetolactate + H+ + NADPH  (cytosol)
   Genes: WP_008891746.1

5. Acyl CoA dehydrogenase  isobutyryl CoA (ACOADH2), EC 1.3.99.2
   O2 + 2 Isobutyryl-CoA -> 2 H2O + 2 2-Methylprop-2-enoyl-CoA  (cytosol)
   Genes: WP_008889178.1

6. Dihydroxy-acid dehydratase (2,3-dihydroxy-3-methylbutanoate) (DHAD1), EC 4.2.1.9
   (R)-2,3-Dihydroxy-3-methylbutanoate -> 3-Methyl-2-oxobutanoate + H2O  (cytosol)
   Genes: WP_008890509.1 or WP_008891397.1 or WP_008891999.1

7. 2-isopropylmalate synthase (IPPS), EC 2.3.3.13
   3-Methyl-2-oxobutanoate + Acetyl-CoA + H2O -> 3-Carboxy-3-hydroxy-4-methylpentanoate + CoA + H+  (cytosol)
   Genes: WP_008891600.1 or WP_008892090.1

8. 2-isopropylmalate hydratase (IPPMIb), EC 4.2.1.33
   2-Isopropylmaleate + H2O <-> 3-Carboxy-3-hydroxy-4-methylpentanoate  (cytosol)
   Genes: WP_008889811.1 or (WP_008889809.1 and WP_008889811.1)

9. Valine dehydrogenase (VALDHr), EC 1.4.1.23, 1.4.1.9
   H2O + NAD+ + L-Valine <-> 3-Methyl-2-oxobutanoate + H+ + NADH + Ammonium  (cytosol)
   Genes: WP_008890583.1

10. Valine transaminase (VALTA), EC 2.6.1.6
   2-Oxoglutarate + L-Valine <-> 3-Methyl-2-oxobutanoate + L-Glutamate  (cytosol)
   Genes: WP_008889455.1 or WP_008890230.1

11. Isoleucine transaminase (ILETA), EC 2.6.1.42
   2-Oxoglutarate + L-Isoleucine <-> (S)-3-Methyl-2-oxopentanoate + L-Glutamate  (cytosol)
   Genes: WP_008889455.1 or WP_008890230.1

12. Leucine transaminase (irreversible) (LEUTAi), EC 2.6.1.67
   4-Methyl-2-oxopentanoate + L-Glutamate -> 2-Oxoglutarate + L-Leucine  (cytosol)
   Genes: WP_008889455.1 or WP_008890230.1

13. L leucine dehydrogenase (LLEUDr), EC 1.4.1.9
   H2O + L-Leucine + NAD+ <-> 4-Methyl-2-oxopentanoate + H+ + NADH + Ammonium  (cytosol)
   Genes: WP_008890583.1

14. 3-isopropylmalate dehydrogenase (IPMD), EC 1.1.1.85
   3-Carboxy-2-hydroxy-4-methylpentanoate + NAD+ -> 3-Carboxy-4-methyl-2-oxopentanoate + H+ + NADH  (cytosol)
   Genes: WP_008889808.1

15. 2-Oxo-4-methyl-3-carboxypentanoate decarboxylation (OMCDC), EC 1.1.1.85
   3-Carboxy-4-methyl-2-oxopentanoate + H+ -> 4-Methyl-2-oxopentanoate + CO2  (cytosol)
   Genes: none (spontaneous)

16. 3-isopropylmalate dehydratase (IPPMIa), EC 4.2.1.33
   3-Carboxy-2-hydroxy-4-methylpentanoate <-> 2-Isopropylmaleate + H2O  (cytosol)
   Genes: WP_008889811.1 or (WP_008889809.1 and WP_008889811.1)

17. L-threonine deaminase (THRD_L), EC 4.3.1.19
   L-Threonine -> 2-Oxobutanoate + Ammonium  (cytosol)
   Genes: WP_008890037.1 or WP_008890835.1 or WP_008890879.1 or WP_008891132.1

18. 2-aceto-2-hydroxybutanoate synthase (ACHBS), EC 2.2.1.6
   2-Oxobutanoate + H+ + Pyruvate -> (S)-2-Aceto-2-hydroxybutanoate + CO2  (cytosol)
   Genes: WP_008891744.1 and WP_008891745.1

19. Ketol-acid reductoisomerase (2-Acetolactate) (KARA2), EC 1.1.1.86
   (S)-2-Aceto-2-hydroxybutanoate + H+ + NADPH <-> (R)-2,3-Dihydroxy-3-methylpentanoate + NADP+  (cytosol)
   Genes: WP_008891746.1

20. Dihydroxy-acid dehydratase (2,3-dihydroxy-3-methylpentanoate) (DHAD2), EC 4.2.1.9
   (R)-2,3-Dihydroxy-3-methylpentanoate -> (S)-3-Methyl-2-oxopentanoate + H2O  (cytosol)
   Genes: WP_008890509.1 or WP_008891397.1 or WP_008891999.1

Genes: WP_008889941.1, WP_008891744.1, WP_008891745.1, WP_008889178.1, WP_008890509.1, WP_008891397.1, WP_008891999.1, WP_008891120.1, WP_008889455.1, WP_008890230.1, WP_008889808.1, WP_008889811.1, WP_008889809.1, WP_008891600.1, WP_008892090.1, WP_008891746.1, WP_008890583.1, WP_008890037.1, WP_008890835.1, WP_008890879.1, WP_008891132.1